S-adenosylmethioninamine biosynthesis in Xenorhabdus thuongxuanensis

Class: Amine and polyamine biosynthesis. Proteins placed by automatic annotation (unreviewed entries).

Sub-pathway: S-adenosylmethioninamine from S-adenosyl-L-methionine
Step 1 of 1: adenosylmethionine decarboxylase (EC 4.1.1.50). Genes: speD (Xentx_00974, A0A1Q5U617)
  S-adenosyl-L-methionine + H(+) = S-adenosyl 3-(methylsulfanyl)propylamine + CO2 [RHEA:15981]
